Abscisic acid homeostasis

Organism: Erythranthe guttata
Source: Plant Reactome R-MGU-9608520; GO: abscisic acid homeostasis (GO:1902265)

Inferred computationally, by protein orthology, from the curated rice pathway; names of forms and residue numbers follow that pathway's proteins.

Parent pathway: Hormone signaling, transport, and metabolism
Sub-pathways:
- Abscisic acid biosynthesis

Participating genes (sub-pathways included) (9): Migut.A00534.1, Migut.B01292.1, Migut.D00722.1, Migut.D00723.1, Migut.E01761.1, Migut.H02072.1, Migut.M00656.1, Migut.M00901.1, Migut.N01824.1